# Alanine, aspartate and glutamate metabolism - Desulforapulum autotrophicum
KEGG pathway dat00250
Organism: Desulforapulum autotrophicum (Prokaryotes > Bacteria > Thermodesulfobacteriota > Desulforapulum)
Derived from the reference map by orthology, which does not show that the pathway is active here.
Class: Metabolism > Amino acid metabolism

## GABA (gamma-Aminobutyrate) shunt (module M00027, partly present)
1) L-Glutamate => 4-Aminobutanoate. L-Glutamate <=> 4-Aminobutanoate + CO2 (R00261, EC 4.1.1.15). Catalysed by glutamate decarboxylase: HRM2_37530.
2) 4-Aminobutanoate <=> Succinate semialdehyde. 4-Aminobutanoate + 2-Oxoglutarate <=> Succinate semialdehyde + L-Glutamate (R01648, EC 2.6.1.19). Catalysed by 4-aminobutyrate aminotransferase / (S)-3-amino-2-methylpropionate transaminase / 5-aminovalerate transaminase: gabT (HRM2_38760).
3) Succinate semialdehyde => Succinate. Reaction R00713 or R00714. No gene is listed for this step.

## Further reactions
L-Glutamate <=> Ammonia + 2-Oxoglutarate. L-Glutamate + NAD+ + H2O <=> 2-Oxoglutarate + Ammonia + NADH + H+ (R00243, EC 1.4.1.2). Catalysed by glutamate dehydrogenase: gdhA2 (HRM2_03510), gdhA3 (HRM2_38410), gdhA4 (HRM2_38710), gdhA5 (HRM2_41970).
L-Glutamate <=> Ammonia + 2-Oxoglutarate. L-Glutamate + NADP+ + H2O <=> 2-Oxoglutarate + Ammonia + NADPH + H+ (R00248, EC 1.4.1.13, 1.4.1.4). Catalysed by glutamate dehydrogenase (NADP+): gdhA1 (HRM2_03260); glutamate synthase (NADPH) large chain: gltB2 (HRM2_32360); glutamate synthase (NADPH) small chain: gltA2 (HRM2_08800), gltD2 (HRM2_32370).
L-Glutamine + 2-Oxoglutarate => L-Glutamate. 2 L-Glutamate + NADP+ <=> L-Glutamine + 2-Oxoglutarate + NADPH + H+ (R00114, EC 1.4.1.13). Catalysed by glutamate synthase (NADPH) large chain: gltB2; glutamate synthase (NADPH) small chain: gltA2, gltD2.
L-Glutamate => L-Glutamine. ATP + L-Glutamate + Ammonia <=> ADP + Orthophosphate + L-Glutamine (R00253, EC 6.3.1.2). Catalysed by glutamine synthetase: glnA1 (HRM2_06820), glnA2 (HRM2_45740).
L-Glutamine => Ammonia + L-Glutamate. L-Glutamine + H2O <=> L-Glutamate + Ammonia (R00256, EC 3.5.1.2, 6.3.5.5). Catalysed by carbamoyl-phosphate synthase large subunit: carB2 (HRM2_47760); carbamoyl-phosphate synthase small subunit: carA (HRM2_47770); phosphoribosylformylglycinamidine synthase subunit PurQ / glutaminase: purQ (HRM2_17190).
L-Glutamine => Carbamoyl phosphate. 2 ATP + L-Glutamine + HCO3- + H2O <=> 2 ADP + Orthophosphate + L-Glutamate + Carbamoyl phosphate (R00575, EC 6.3.5.5). Catalysed by carbamoyl-phosphate synthase large subunit: carB2; carbamoyl-phosphate synthase small subunit: carA.
2-Oxoglutaramate => 2-Oxoglutarate. 2-Oxoglutaramate + H2O <=> 2-Oxoglutarate + Ammonia (R00269, EC 3.5.1.3). Catalysed by omega-amidase: HRM2_09080.
L-Glutamine => D-Glucosamine 6-phosphate. L-Glutamine + D-Fructose 6-phosphate <=> L-Glutamate + D-Glucosamine 6-phosphate (R00768, EC 2.6.1.16). Catalysed by glutamine---fructose-6-phosphate transaminase (isomerizing): glmS (HRM2_26830).
L-Glutamine => 5-Phosphoribosylamine. 5-Phosphoribosylamine + Diphosphate + L-Glutamate <=> L-Glutamine + 5-Phospho-alpha-D-ribose 1-diphosphate + H2O (R01072, EC 2.4.2.14). Catalysed by amidophosphoribosyltransferase: purF (HRM2_47750).
(S)-1-Pyrroline-5-carboxylate <=> L-Glutamate. (S)-1-Pyrroline-5-carboxylate + NAD+ + 2 H2O <=> L-Glutamate + NADH + H+ (R00707, EC 1.2.1.88). Catalysed by 1-pyrroline-5-carboxylate dehydrogenase: putA2 (HRM2_16880).
(S)-1-Pyrroline-5-carboxylate <=> L-Glutamate. (S)-1-Pyrroline-5-carboxylate + NADP+ + 2 H2O <=> L-Glutamate + NADPH + H+ (R00708, EC 1.2.1.88). Catalysed by 1-pyrroline-5-carboxylate dehydrogenase: putA2.
Pyruvate => L-Alanine. L-Alanine + NAD+ + H2O <=> Pyruvate + Ammonia + NADH + H+ (R00396, EC 1.4.1.1). Catalysed by alanine dehydrogenase: ald2 (HRM2_46090).
L-Alanine => Pyruvate. L-Alanine + Glyoxylate <=> Pyruvate + Glycine (R00369, EC 2.6.1.44). Catalysed by alanine-glyoxylate transaminase / serine-glyoxylate transaminase / serine-pyruvate transaminase: HRM2_08190.
2-Oxosuccinamate => Oxaloacetate. 2-Oxosuccinamate + H2O <=> Oxaloacetate + Ammonia (R00348, EC 3.5.1.3). Catalysed by omega-amidase: HRM2_09080.
L-Aspartate <=> Oxaloacetate. L-Aspartate + 2-Oxoglutarate <=> Oxaloacetate + L-Glutamate (R00355, EC 2.6.1.1). Catalysed by aspartate aminotransferase: HRM2_31380.
L-Asparagine => L-Aspartate. L-Asparagine + H2O <=> L-Aspartate + Ammonia (R00485, EC 3.5.1.1). Catalysed by L-asparaginase: aspG (HRM2_18740).
L-Aspartate => Fumarate. L-Aspartate <=> Fumarate + Ammonia (R00490, EC 4.3.1.1). Catalysed by aspartate ammonia-lyase: HRM2_01520.
L-Aspartate <=> D-Aspartate (R00491, EC 5.1.1.13). Catalysed by aspartate racemase: racD1 (HRM2_03110).
L-Aspartate <=> L-Asparagine. ATP + L-Aspartate + L-Glutamine + H2O <=> AMP + Diphosphate + L-Asparagine + L-Glutamate (R00578, EC 6.3.5.4). Catalysed by asparagine synthase (glutamine-hydrolysing): asnB (HRM2_22820).
L-Aspartate => N6-(1,2-Dicarboxyethyl)-AMP. GTP + IMP + L-Aspartate <=> GDP + Orthophosphate + N6-(1,2-Dicarboxyethyl)-AMP (R01135, EC 6.3.4.4). Catalysed by adenylosuccinate synthase: purA (HRM2_17430).
N6-(1,2-Dicarboxyethyl)-AMP => Fumarate. N6-(1,2-Dicarboxyethyl)-AMP <=> Fumarate + AMP (R01083, EC 4.3.2.2). Catalysed by adenylosuccinate lyase: purB (HRM2_27090).
L-Aspartate => N-Carbamoyl-L-aspartate. Carbamoyl phosphate + L-Aspartate <=> Orthophosphate + N-Carbamoyl-L-aspartate (R01397, EC 2.1.3.2). Catalysed by aspartate carbamoyltransferase catalytic subunit: pyrB (HRM2_27780).
L-Aspartate => N-(L-Arginino)succinate. ATP + L-Citrulline + L-Aspartate <=> AMP + Diphosphate + N-(L-Arginino)succinate (R01954, EC 6.3.4.5). Catalysed by argininosuccinate synthase: argG (HRM2_27550).
N-(L-Arginino)succinate => Fumarate. N-(L-Arginino)succinate <=> Fumarate + L-Arginine (R01086, EC 4.3.2.1). Catalysed by argininosuccinate lyase: argH2 (HRM2_27540).

## Other genes on the map
HRM2_47790: Glutamate synthase
